Pathway: Glyoxylate and dicarboxylate metabolism - Thiomicrospira microaerophila
KEGG pathway tmh00630
Organism: Thiomicrospira microaerophila (Prokaryotes > Bacteria > other Gammaproteobacteria > Thiomicrospira)
The steps and any description are KEGG's general ones. This genome's genes are matched to them by orthology.
Class: Metabolism > Carbohydrate metabolism

Reactions:
* D-Ribulose 1,5-bisphosphate => 2-Phosphoglycolate + 3-Phospho-D-glycerate. D-Ribulose 1,5-bisphosphate + Oxygen <=> 3-Phospho-D-glycerate + 2-Phosphoglycolate (R03140, EC 4.1.1.39). Catalysed by ribulose-bisphosphate carboxylase large chain: JX580_00540; ribulose-bisphosphate carboxylase small chain: JX580_00545.
* 2-Phosphoglycolate => Glycolate. 2-Phosphoglycolate + H2O <=> Glycolate + Orthophosphate (R01334, EC 3.1.3.18). Catalysed by phosphoglycolate phosphatase: JX580_02435, JX580_10260.
* Glycine => L-Serine. 5,10-Methylenetetrahydrofolate + Glycine + H2O <=> Tetrahydrofolate + L-Serine (R00945, EC 2.1.2.1). Catalysed by glycine hydroxymethyltransferase: JX580_07265.
* Glycine => Ammonia. Glycine + Tetrahydrofolate + NAD+ <=> 5,10-Methylenetetrahydrofolate + Ammonia + CO2 + NADH + H+ (R01221, EC 1.4.1.27). Catalysed by dihydrolipoyl dehydrogenase: lpdA (JX580_07070), JX580_08700; glycine cleavage system H protein: gcvH (JX580_08930).
* Acetyl-CoA + Oxaloacetate <=> Citrate. Citrate + CoA <=> Acetyl-CoA + H2O + Oxaloacetate (R00351, EC 2.3.3.5). Catalysed by 2-methylcitrate synthase: JX580_01255.
* Citrate <=> cis-Aconitate. Citrate <=> cis-Aconitate + H2O (R01325, EC 4.2.1.3). Catalysed by aconitate hydratase 2 / 2-methylisocitrate dehydratase: acnB (JX580_06890).
* cis-Aconitate <=> Isocitrate. Isocitrate <=> cis-Aconitate + H2O (R01900, EC 4.2.1.3). Catalysed by aconitate hydratase 2 / 2-methylisocitrate dehydratase: acnB.
* L-Glutamate => L-Glutamine. ATP + L-Glutamate + Ammonia <=> ADP + Orthophosphate + L-Glutamine (R00253, EC 6.3.1.2). Catalysed by glutamine synthetase: glnA (JX580_07620).
* D-Glycerate => 2-Phospho-D-glycerate. D-Glycerate + ATP <=> 2-Phospho-D-glycerate + ADP (R08572, EC 2.7.1.165). Catalysed by glycerate 2-kinase: JX580_00335.
* Acetate => Acetyl-CoA. ATP + Acetate + CoA <=> AMP + Diphosphate + Acetyl-CoA (R00235, EC 6.2.1.1). Catalysed by acetyl-CoA synthetase: acs (JX580_03960).
* N-Formylderivatives => Formate. 10-Formyltetrahydrofolate + H2O <=> Formate + Tetrahydrofolate (R00944, EC 3.5.1.10). Catalysed by formyltetrahydrofolate deformylase: purU (JX580_10610).
